Tyrosine metabolism in Novosphingobium fuchskuhlense FNE08 7
Subsystem of EMBL GEMs Novosphingobium fuchskuhlense FNE08 7, a genome-scale metabolic model of Novosphingobium fuchskuhlense FNE08 7. It holds 6 reactions and 3 genes.
The model file names no subsystems; reactions are grouped by the subsystem or pathway that their identifiers have in BiGG, VMH, KEGG or MetaCyc, so a group may be only a fragment of its pathway.

1. 4 Hydroxyphenylpyruvateoxygen oxidoreductase (34HPPOR), EC 1.13.11.27
   3-(4-Hydroxyphenyl)pyruvate + O2 => CO2 + Homogentisate  (cytosol)
   Genes: WP_067914173.1

2. Homogentisateoxygen 1 2 oxidoreductase  decyclizing (HGNTOR), EC 1.13.11.5
   O2 + Homogentisate => H+ + 4 Maleylacetoacetate  (cytosol)

3. Maleylacetoacetate isomerase (MACACI), EC 5.2.1.2
   4 Maleylacetoacetate => 4 Fumarylacetoacetate  (cytosol)
   Genes: WP_067912067.1

4. Fumarylacetoacetase (FUMAC), EC 3.7.1.2
   H2O + 4 Fumarylacetoacetate => Acetoacetate + Fumarate + H+  (cytosol)

5. 5 carboxymethyl 2 hydroxymuconate delta isomerase (5CM2HMUDI), EC 5.3.3.10
   5-Carboxymethyl-2-hydroxymuconate => 5-Carboxy-2-oxohept-3-enedioate  (cytosol)

6. 2-hydroxyhepta-2,4-diene-1,7-dioate isomerase (HHDDI)
   2-Hydroxyhepta-2-4-dienedioate <=> 2-Oxohept-3-ene-1,7-dioate  (cytosol)
   Genes: WP_067911722.1

Genes: WP_067914173.1, WP_067911722.1, WP_067912067.1